Phospholipid metabolism in Paenibacillus albicereus

Class: Lipid metabolism. Proteins placed by automatic annotation (unreviewed entries).

Member: acyl phosphate:glycerol-3-phosphate acyltransferase (EC 2.3.1.275). Genes: plsY (HGI30_10020, A0A6H2GWQ8)
  an acyl phosphate + sn-glycerol 3-phosphate = a 1-acyl-sn-glycero-3-phosphate + phosphate [RHEA:34075]
Member: phosphate acyltransferase (EC 2.3.1.274). Genes: plsX (HGI30_12595, A0A6H2GYX4)
  a fatty acyl-[ACP] + phosphate = an acyl phosphate + holo-[ACP] [RHEA:42292]
